Peptidyl-diphthamide biosynthesis in Drechslerella stenobrocha 248

Class: Protein modification. Proteins placed by automatic annotation (unreviewed entries).

Member: 2-(3-amino-3-carboxypropyl)histidine synthase (EC 2.5.1.108). Genes: DRE_03160 (W7IEV4)
  L-histidyl-[translation elongation factor 2] + S-adenosyl-L-methionine = 2-[(3S)-amino-3-carboxypropyl]-L-histidyl-[translation elongation factor 2] + S-methyl-5'-thioadenosine + H(+) [RHEA:36783]
Member. Genes: DRE_03266 (W7HTZ6)
  2 [3Fe-4S](0)-[protein] + 2 Fe(2+)-[Dph3] + NADH = 2 [4Fe-4S](1+)-[protein] + 2 [Dph3] + NAD(+) + H(+) [RHEA:71239]
  [3Fe-4S](1+)-[protein] + Fe(2+)-[Dph3] = [3Fe-4S](0)-[protein] + Fe(3+)-[Dph3] [RHEA:71235]
Other members. Genes: DRE_04477 (W7HQ69)
